Glycosylphosphatidylinositol-anchor biosynthesis in Sphingomonas panacis

Class: Glycolipid biosynthesis. Proteins placed by automatic annotation (unreviewed entries).

Other members. Genes: AWL63_21880 (A0A1B3ZFK7)
